Chloroalkane and chloroalkene degradation in unclassified Lachnoclostridium (metagenomic species pangenome msp_1048)
Subsystem of Gut microbiome atlas model msp_1048, a genome-scale metabolic model of unclassified Lachnoclostridium (metagenomic species pangenome msp_1048). It holds 5 reactions.
The model file names no subsystems; reactions are grouped by the subsystem or pathway that their identifiers have in BiGG, VMH, KEGG or MetaCyc, so a group may be only a fragment of its pathway.

1. 1,2-Dichloroethane halidohydrolase, EC 3.8.1.5
   H2O + Dutch liquid <-> H+ + Cl- + 2-Chloroethanol  (cytosol)

2. trans-1,3-Dichloropropene chlorohydrolase, EC 3.8.1.5
   H2O + trans-1,3-Dichloropropene <-> H+ + Cl- + trans-3-Chloro-2-propene-1-ol  (cytosol)

3. cis-1,3-Dichloropropene chlorohydrolase, EC 3.8.1.5
   H2O + cis-1,3-Dichloropropene <-> H+ + Cl- + cis-3-Chloro-2-propene-1-ol  (cytosol)

4. cis-3-Chloro-2-propene-1-ol:NAD+ oxidoreductase, EC 1.1.1.1
   NAD + cis-3-Chloro-2-propene-1-ol <-> NADH + H+ + cis-3-Chloroallyl aldehyde  (cytosol)

5. trans-3-Chloro-2-propene-1-ol:NAD+ oxidoreductase, EC 1.1.1.1
   NAD + trans-3-Chloro-2-propene-1-ol <-> NADH + H+ + 3-Chloroallyl aldehyde  (cytosol)